A KEGG organism pathway
Organism: Limnospira fusiformis (Prokaryotes > Bacteria > Cyanobacteriota > Limnospira)
Projected from a reference pathway through KEGG orthologs, so not all of it need apply to this organism.

Reactions:
  di-trans,poly-cis-Undecaprenyl diphosphate => di-trans,poly-cis-Undecaprenyl phosphate. di-trans,poly-cis-Undecaprenyl diphosphate + H2O <=> di-trans,poly-cis-Undecaprenyl phosphate + Orthophosphate (R05627, EC 3.6.1.27). Catalysed by undecaprenyl-diphosphatase: HFV01_11015.
  UDP-N-acetyl-D-glucosamine + di-trans,poly-cis-Undecaprenyl phosphate => N-Acetyl-alpha-D-glucosaminyl-diphospho-ditrans,octacis-undecaprenol. UDP-N-acetyl-D-glucosamine + di-trans,poly-cis-Undecaprenyl phosphate <=> N-Acetyl-alpha-D-glucosaminyl-diphospho-ditrans,octacis-undecaprenol + UMP (R12859, EC 2.7.8.33). Catalysed by UDP-GlcNAc:undecaprenyl-phosphate/decaprenyl-phosphate GlcNAc-1-phosphate transferase: HFV01_06630.
  N-Acetyl-alpha-D-glucosaminyl-diphospho-ditrans,octacis-undecaprenol + UDP-N-acetyl-D-mannosamine => N-Acetyl-beta-D-mannosaminyl-(1->4)-N-acetyl-alpha-D-glucosaminyl-diphospho-ditrans,octacis-undecaprenol. UDP-N-acetyl-D-mannosamine + N-Acetyl-alpha-D-glucosaminyl-diphospho-ditrans,octacis-undecaprenol <=> N-Acetyl-beta-D-mannosaminyl-(1->4)-N-acetyl-alpha-D-glucosaminyl-diphospho-ditrans,octacis-undecaprenol + UDP (R06129, EC 2.4.1.187). Catalysed by N-acetylglucosaminyldiphosphoundecaprenol N-acetyl-beta-D-mannosaminyltransferase: HFV01_02015, HFV01_23885, HFV01_29200.

Other genes on the map:
  HFV01_11120: LCP family protein [K01005; EC 2.7.8.-]
  HFV01_25870: LCP family protein [K01005; EC 2.7.8.-]

This pathway is Teichoic acid biosynthesis - Limnospira fusiformis.
KEGG pathway lfs00552
Class: Metabolism > Glycan biosynthesis and metabolism

Teichoic acids (TAs) are a class of cell surface glycopolymers found in the cell wall of Gram-positive bacteria. They are anionic polymers consisting of glycerol phosphate (GroP) or ribitol phosphate (RboP) repeat units linked by phosphodiester bonds. There are two types of teichoic acids: wall teichoic acid (WTA), which is attached to peptidoglycan by a disaccharide linkage unit, and lipoteichoic acid (LTA), which is attached to the plasma membrane by the Glc-DAG anchor. The repat units of both WTA and LTA may further be modified by glycosyl residues and/or D-alanine esters, generating structural variations.
